Protein translocation > endoplasmic reticulum > GET post-translational insertion system > GET4-GET5 scaffold subcomplex
Spirodela polyrhiza, MapMan bin assignment (MapMan store resource 545)

Identifier: 23.3.2.4
Parent bin: Protein translocation > endoplasmic reticulum > GET post-translational insertion system
Child terms with annotated genes: Protein translocation > endoplasmic reticulum > GET post-translational insertion system > GET4-GET5 scaffold subcomplex > GET3-recruitment component GET4 (1)

Protein translocation > endoplasmic reticulum > GET post-translational insertion system > GET4-GET5 scaffold subcomplex > GET3-recruitment component GET4 (1):
- spipo23g0040900
